DTDP-L-rhamnose biosynthesis in Nocardia wallacei

Class: Carbohydrate biosynthesis. Proteins placed by automatic annotation (unreviewed entries).

Other members. Genes: rmlD (NWFMUON74_13340, A0A7G1KEA2)
